One subsystem of EMBL GEMs Tetrasphaera jenkinsii Ben 74, a genome-scale metabolic model of Tetrasphaera jenkinsii Ben 74: 4 reactions and 6 genes.
The model file names no subsystems; reactions are grouped by the subsystem or pathway that their identifiers have in BiGG, VMH, KEGG or MetaCyc, so a group may be only a fragment of its pathway.

1. L-alanine dehydrogenase, EC 1.4.1.1
   L-Alanine + H2O + NAD+ -> H+ + NADH + Ammonium + Pyruvate  (cytosol)
   Genes: WP_048543749.1

2. Pyridoxal-5-phosphate synthase
   Glyceraldehyde 3-phosphate + L-Glutamine + Alpha-D-Ribose 5-phosphate -> L-Glutamate + H+ + 3 H2O + Phosphate + Pyridoxal 5'-phosphate  (cytosol)
   Genes: WP_048543770.1 and WP_048543774.1

3. Ornithine transacetylase, EC 2.3.1.35
   N2-Acetyl-L-ornithine + L-Glutamate <-> N-Acetyl-L-glutamate + Ornithine  (cytosol)
   Genes: WP_048547428.1 or WP_048548120.1

4. PUTA3, EC 1.2.1.88
   L-Glutamate 5-semialdehyde + H2O + NAD+ -> L-Glutamate + 2 H+ + NADH  (cytosol)
   Genes: WP_048546322.1

Subsystem: Amino Acid Metabolism